# RNA processing > RNA modification > tRNA maturation > tRNA methylation > TRM6-TRM61 tRNA adenine-methyltransferase complex > component TRM6

Organism: Manihot esculenta
Source: MapMan bin assignment (MapMan store resource 540)

Genes assigned to this bin (1):
- manes.05g148400

Identifier: 16.2.4.12.1.2
Parent bin: RNA processing > RNA modification > tRNA maturation > tRNA methylation > TRM6-TRM61 tRNA adenine-methyltransferase complex
